Hydrogen sulfide biosynthesis in Segetibacter aerophilus

Class: Sulfur metabolism. Proteins placed by automatic annotation (unreviewed entries).

Sub-pathway: sulfite from sulfate
Step 2 of 3: adenylyl-sulfate kinase (EC 2.7.1.25). Genes: cysC (SAE01_25890, A0A512BDQ1)
  adenosine 5'-phosphosulfate + ATP = 3'-phosphoadenylyl sulfate + ADP + H(+) [RHEA:24152]
